Flagellar assembly - Listeria ivanovii subsp. ivanovii PAM 55
KEGG pathway liv02040
Organism: Listeria ivanovii subsp. ivanovii PAM 55 (Prokaryotes > Bacteria > Bacilli > Listeria)
The steps and any description are KEGG's general ones. This genome's genes are matched to them by orthology.
Class: Cellular Processes > Cell motility

[Genes]
LIV_0652: Putative flagellar hook-basal body complex protein FliE [K02408]
LIV_0653: Putative flagellar basal-body M-ring protein FliF [K02409]
LIV_0654: Putative flagellar motor switch protein FliG [K02410]
LIV_0655: Hypothetical protein of unknown function [K02411]
LIV_0656: Putative H+-transporting ATP synthase alpha chain FliI, flagellar-specific,- [K02412; EC 7.4.2.8]
LIV_0639: Putative flagellar switch protein FliM [K02416]
LIV_0633: Putative flagellar motor switch protein fliY C-terminal part [K02417]
LIV_0638: Putative flagellar switch protein [K02417]
LIV_0640: Putative flagellar motor switch protein FliY [K02417]
LIV_0616: Putative flagellar biosynthesic protein FliP [K02419]
LIV_0617: Putative flagellar biosynthesis protein FliQ [K02420]
LIV_0618: Putative flagellar biosynthetic protein FliR [K02421]
LIV_0620: Putative flagella-associated protein flhA [K02400]
LIV_0619: Putative flagellar biosynthetic protein flhB [K02401]
LIV_0650: Putative flagellar basal-body rod protein FlgB [K02387]
LIV_0651: Putative flagellar basal-body rod protein FlgC [K02388]
LIV_0636: Putative flagellar hook assembly protein [K02389]
LIV_0637: Putative flagellar hook protein FlgE [K02390]
LIV_0622: Putative flagellar hook-basal body protein FlgG [K02392]
LIV_0645: Putative flagellar hook-associated protein FlgK [K02396]
LIV_0646: Putative flagellar hook-associated protein 3 FlgL [K02397]
flaA (LIV_0630): Putative flagellin protein [K02406]
LIV_0647: Putative flagellar hook-associated protein 2 FliD [K02407]
LIV_0648: Hypothetical flagellar protein [K02422]
LIV_0625: Putative motility protein (flagellar motor rotation) MotA [K02556]
motB (LIV_0626): Putative motility protein (flagellar motor rotation) MotB [K02557]
rpoD (LIV_1411): Putative RNA polymerase sigma factor RpoD [K03086]
sigL (LIV_2366): Putative RNA polymerase sigma-54 factor (sigma-L) [K03092]
